A KEGG organism pathway
Organism: Porphyromonas crevioricanis (Prokaryotes > Bacteria > Bacteroidota > Porphyromonas)
Projected from a reference pathway through KEGG orthologs, so not all of it need apply to this organism.

[Reaction sequence 1]
Step 1: 3-Phospho-D-glycerate <=> 3-Phosphonooxypyruvate. 3-Phospho-D-glycerate + NAD+ <=> 3-Phosphonooxypyruvate + NADH + H+ (R01513, EC 1.1.1.95). Catalysed by D-3-phosphoglycerate dehydrogenase / 2-oxoglutarate reductase: serA (NCTC12858_01559).
Step 2: 3-Phosphonooxypyruvate <=> O-Phospho-L-serine. O-Phospho-L-serine + 2-Oxoglutarate <=> 3-Phosphonooxypyruvate + L-Glutamate (R04173, EC 2.6.1.52). Catalysed by phosphoserine aminotransferase: serC (NCTC12858_01560).
Step 3: O-Phospho-L-serine => L-Serine. O-Phospho-L-serine + H2O <=> L-Serine + Orthophosphate (R00582, EC 3.1.3.3). Catalysed by phosphoserine phosphatase: serB (NCTC12858_00839).

[Reaction sequence 2]
Step 1: Glycine + Lipoylprotein <=> [Protein]-S8-aminomethyldihydrolipoyllysine + CO2 (R03425, EC 1.4.4.2). Catalysed by glycine cleavage system P protein (glycine dehydrogenase): gcvP (NCTC12858_01187).
Step 2: [Protein]-S8-aminomethyldihydrolipoyllysine + Tetrahydrofolate <=> Dihydrolipoylprotein + 5,10-Methylenetetrahydrofolate + Ammonia (R04125, EC 2.1.2.10). Catalysed by glycine cleavage system T protein (aminomethyltransferase): gcvT (NCTC12858_01106).
Step 3: Dihydrolipoylprotein => Lipoylprotein. Dihydrolipoylprotein + NAD+ <=> Lipoylprotein + NADH + H+ (R03815, EC 1.8.1.4). Catalysed by dihydrolipoyl dehydrogenase: NCTC12858_01596.
Step 4: From the substrate of step 2: Glycine + Tetrahydrofolate => Ammonia + 5,10-Methylenetetrahydrofolate. Glycine + Tetrahydrofolate + NAD+ <=> 5,10-Methylenetetrahydrofolate + Ammonia + CO2 + NADH + H+ (R01221, EC 1.4.1.27). Catalysed by glycine cleavage system P protein (glycine dehydrogenase): gcvP; dihydrolipoyl dehydrogenase: NCTC12858_01596; glycine cleavage system T protein (aminomethyltransferase): gcvT; glycine cleavage system H protein: gcvH (NCTC12858_01852).

[Further reactions]
L-Aspartate => 4-Phospho-L-aspartate. ATP + L-Aspartate <=> ADP + 4-Phospho-L-aspartate (R00480, EC 2.7.2.4). Catalysed by aspartate kinase: lysC (NCTC12858_01849).
4-Phospho-L-aspartate => L-Aspartate 4-semialdehyde. L-Aspartate 4-semialdehyde + Orthophosphate + NADP+ <=> 4-Phospho-L-aspartate + NADPH + H+ (R02291, EC 1.2.1.11). Catalysed by aspartate-semialdehyde dehydrogenase: asd (NCTC12858_00397).
Glycine <=> L-Serine. 5,10-Methylenetetrahydrofolate + Glycine + H2O <=> Tetrahydrofolate + L-Serine (R00945, EC 2.1.2.1). Catalysed by glycine hydroxymethyltransferase: glyA (NCTC12858_01230).
L-Serine => Pyruvate. L-Serine <=> Pyruvate + Ammonia (R00220, EC 4.3.1.17). Catalysed by L-serine dehydratase: sdaB (NCTC12858_00509).
Glycine <=> L-2-Amino-3-oxobutanoic acid. Acetyl-CoA + Glycine <=> CoA + L-2-Amino-3-oxobutanoic acid (R00371, EC 2.3.1.29). Catalysed by glycine C-acetyltransferase: kbl (NCTC12858_00560).
L-Allothreonine => L-2-Amino-3-oxobutanoic acid. L-Allothreonine + NADP+ <=> L-2-Amino-3-oxobutanoic acid + NADPH + H+ (R10851, EC 1.1.1.381). Catalysed by 3-hydroxy acid dehydrogenase / malonic semialdehyde reductase: ydfG (NCTC12858_00599).
L-Serine => Phosphatidylserine. CDP-diacylglycerol + L-Serine <=> CMP + Phosphatidylserine (R01800, EC 2.7.8.8). Catalysed by CDP-diacylglycerol---serine O-phosphatidyltransferase: NCTC12858_01519.
2-Phospho-D-glycerate <=> 3-Phospho-D-glycerate (R01518, EC 5.4.2.11, 5.4.2.12). Catalysed by 2,3-bisphosphoglycerate-dependent phosphoglycerate mutase: gpmA (NCTC12858_00672); 2,3-bisphosphoglycerate-independent phosphoglycerate mutase: NCTC12858_01039.

The pathway described above: Glycine, serine and threonine metabolism - Porphyromonas crevioricanis
KEGG pathway pcre00260
Class: Metabolism > Amino acid metabolism

[Modules complete in this genome]
Serine biosynthesis, glycerate-3P => serine (M00020)
Glycine cleavage system (M00621)
